Pathway: Polyketide sugar unit biosynthesis - Clavibacter phaseoli
KEGG pathway cpha00523
Organism: Clavibacter phaseoli (Prokaryotes > Bacteria > Actinomycetota > Clavibacter)
Genes are placed on KEGG's reference pathway by orthology. The organism may not use every step.
Class: Metabolism > Metabolism of terpenoids and polyketides

dTDP-L-Rha biosynthesis, Glc-1P => dTDP-L-Rha (module M00793, complete in this genome)
Step 1: D-Glucose 1-phosphate => dTDP-glucose. dTTP + D-Glucose 1-phosphate <=> Diphosphate + dTDP-glucose (R02328, EC 2.7.7.24). Catalysed by glucose-1-phosphate thymidylyltransferase: rfbA (FGI33_08230).
Step 2: dTDP-glucose => dTDP-4-oxo-6-deoxy-D-glucose. dTDP-glucose <=> dTDP-4-oxo-6-deoxy-D-glucose + H2O (R06513, EC 4.2.1.46). Catalysed by dTDP-glucose 4,6-dehydratase: rfbB (FGI33_08245).
Step 3: dTDP-4-oxo-6-deoxy-D-glucose <=> dTDP-4-dehydro-beta-L-rhamnose (R06514, EC 5.1.3.13). Catalysed by dTDP-4-dehydrorhamnose 3,5-epimerase: FGI33_08235.
Step 4: dTDP-4-dehydro-beta-L-rhamnose => dTDP-L-rhamnose. dTDP-L-rhamnose + NADP+ <=> dTDP-4-dehydro-beta-L-rhamnose + NADPH + H+ (R02777, EC 1.1.1.133). Catalysed by dTDP-4-dehydrorhamnose reductase: rfbD (FGI33_08250).

Further reactions
  dTDP-6-deoxy-beta-L-talose <=> dTDP-L-rhamnose (R10279, EC 5.1.3.25). Catalysed by dTDP-L-rhamnose 4-epimerase: FGI33_01660.

Modules complete in this genome
  dTDP-L-Rha biosynthesis, Glc-1P => dTDP-L-Rha (M00793)
